AGORA2 Paeniclostridium sordellii W3025: Transport, extracellular (part 1 of 2)
Organism: Paeniclostridium sordellii W3025
149 reactions and 133 genes.
Reactions are grouped by the subsystem they have in other AGORA2 strains.

1. meso-2,6-Diaminoheptanedioate transport via proton symport, reversible (26DAPt2r)
   meso-2,6-Diaminoheptanedioate [extracellular] + H+ [extracellular] <-> meso-2,6-Diaminoheptanedioate [cytoplasm] + H+ [cytoplasm]

2. Acetaldehyde Reversible Transport (ACALDt)
   Acetaldehyde [extracellular] <-> Acetaldehyde [cytoplasm]

3. N-Acetyl-D-glucosamine transport via PEP:Pyr PTS (ACGApts), EC 2.7.1.69
   N-acetyl-D-glucosamine [extracellular] + Phosphoenolpyruvate [cytoplasm] -> N-acetyl-D-glucosamine 6-phosphate(2-) [cytoplasm] + Pyruvate [cytoplasm]
   Genes: Paeniclostridium_sordellii_W3025__.RAST.CDS.2573 and unknown gene and Paeniclostridium_sordellii_W3025__.RAST.CDS.1003 and Paeniclostridium_sordellii_W3025__.RAST.CDS.1003

4. acetate transporter (ACtr)
   Acetate [extracellular] <-> Acetate [cytoplasm]

5. Adenosine Transport Cnt3 (ADNCNT3tc)
   Adenosine [extracellular] + H+ [extracellular] <-> Adenosine [cytoplasm] + H+ [cytoplasm]
   Genes: Paeniclostridium_sordellii_W3025__.RAST.CDS.470 or Paeniclostridium_sordellii_W3025__.RAST.CDS.482

6. Adenosylcobalamin transport via ABC system (ADOCBLabc)
   Adenosylcobalamin [extracellular] + ATP [cytoplasm] + H2O [cytoplasm] -> Adenosylcobalamin [cytoplasm] + ADP [cytoplasm] + H+ [cytoplasm] + phosphate [cytoplasm]
   Genes: (Paeniclostridium_sordellii_W3025__.RAST.CDS.93 or Paeniclostridium_sordellii_W3025__.RAST.CDS.121 or Paeniclostridium_sordellii_W3025__.RAST.CDS.1676) and (Paeniclostridium_sordellii_W3025__.RAST.CDS.1677 or Paeniclostridium_sordellii_W3025__.RAST.CDS.120) and (Paeniclostridium_sordellii_W3025__.RAST.CDS.94 or Paeniclostridium_sordellii_W3025__.RAST.CDS.122 or Paeniclostridium_sordellii_W3025__.RAST.CDS.1675)

7. L-alanyl-L-aspartate transport via ABC system (ALAASPabc)
   L-alanyl-L-aspartate [extracellular] + ATP [cytoplasm] + H2O [cytoplasm] -> ADP [cytoplasm] + L-alanyl-L-aspartate [cytoplasm] + H+ [cytoplasm] + phosphate [cytoplasm]
   Genes: Paeniclostridium_sordellii_W3025__.RAST.CDS.2077 or Paeniclostridium_sordellii_W3025__.RAST.CDS.2799 or Paeniclostridium_sordellii_W3025__.RAST.CDS.2797 or Paeniclostridium_sordellii_W3025__.RAST.CDS.2079 or Paeniclostridium_sordellii_W3025__.RAST.CDS.2798 or Paeniclostridium_sordellii_W3025__.RAST.CDS.2078 or Paeniclostridium_sordellii_W3025__.RAST.CDS.197 or Paeniclostridium_sordellii_W3025__.RAST.CDS.1573 or Paeniclostridium_sordellii_W3025__.RAST.CDS.1568 or Paeniclostridium_sordellii_W3025__.RAST.CDS.2793 or Paeniclostridium_sordellii_W3025__.RAST.CDS.898 or Paeniclostridium_sordellii_W3025__.RAST.CDS.2794 or Paeniclostridium_sordellii_W3025__.RAST.CDS.2081 or Paeniclostridium_sordellii_W3025__.RAST.CDS.513

8. L-alanyl-L-glutamine transport via ABC system (ALAGLNabc)
   L-alanyl-L-glutamine [extracellular] + ATP [cytoplasm] + H2O [cytoplasm] -> ADP [cytoplasm] + L-alanyl-L-glutamine [cytoplasm] + H+ [cytoplasm] + phosphate [cytoplasm]
   Genes: Paeniclostridium_sordellii_W3025__.RAST.CDS.2799 or Paeniclostridium_sordellii_W3025__.RAST.CDS.2077 or Paeniclostridium_sordellii_W3025__.RAST.CDS.2797 or Paeniclostridium_sordellii_W3025__.RAST.CDS.2079 or Paeniclostridium_sordellii_W3025__.RAST.CDS.2078 or Paeniclostridium_sordellii_W3025__.RAST.CDS.2798 or Paeniclostridium_sordellii_W3025__.RAST.CDS.898 or Paeniclostridium_sordellii_W3025__.RAST.CDS.2794 or Paeniclostridium_sordellii_W3025__.RAST.CDS.2081 or Paeniclostridium_sordellii_W3025__.RAST.CDS.513 or Paeniclostridium_sordellii_W3025__.RAST.CDS.1573 or Paeniclostridium_sordellii_W3025__.RAST.CDS.197 or Paeniclostridium_sordellii_W3025__.RAST.CDS.1568 or Paeniclostridium_sordellii_W3025__.RAST.CDS.2793

9. L-alanyl-L-glutamate transport via ABC system (ALAGLUabc)
   L-alanyl-L-glutamate [extracellular] + ATP [cytoplasm] + H2O [cytoplasm] -> ADP [cytoplasm] + L-alanyl-L-glutamate [cytoplasm] + H+ [cytoplasm] + phosphate [cytoplasm]
   Genes: Paeniclostridium_sordellii_W3025__.RAST.CDS.2077 or Paeniclostridium_sordellii_W3025__.RAST.CDS.2799 or Paeniclostridium_sordellii_W3025__.RAST.CDS.2079 or Paeniclostridium_sordellii_W3025__.RAST.CDS.2797 or Paeniclostridium_sordellii_W3025__.RAST.CDS.2798 or Paeniclostridium_sordellii_W3025__.RAST.CDS.2078 or Paeniclostridium_sordellii_W3025__.RAST.CDS.1568 or Paeniclostridium_sordellii_W3025__.RAST.CDS.197 or Paeniclostridium_sordellii_W3025__.RAST.CDS.1573 or Paeniclostridium_sordellii_W3025__.RAST.CDS.2793 or Paeniclostridium_sordellii_W3025__.RAST.CDS.2081 or Paeniclostridium_sordellii_W3025__.RAST.CDS.2794 or Paeniclostridium_sordellii_W3025__.RAST.CDS.898 or Paeniclostridium_sordellii_W3025__.RAST.CDS.513

10. L-alanylglycine transport via ABC system (ALAGLYabc)
   L-alanylglycine [extracellular] + ATP [cytoplasm] + H2O [cytoplasm] -> ADP [cytoplasm] + L-alanylglycine [cytoplasm] + H+ [cytoplasm] + phosphate [cytoplasm]
   Genes: Paeniclostridium_sordellii_W3025__.RAST.CDS.2799 or Paeniclostridium_sordellii_W3025__.RAST.CDS.2077 or Paeniclostridium_sordellii_W3025__.RAST.CDS.2797 or Paeniclostridium_sordellii_W3025__.RAST.CDS.2079 or Paeniclostridium_sordellii_W3025__.RAST.CDS.2078 or Paeniclostridium_sordellii_W3025__.RAST.CDS.2798 or Paeniclostridium_sordellii_W3025__.RAST.CDS.2081 or Paeniclostridium_sordellii_W3025__.RAST.CDS.2794 or Paeniclostridium_sordellii_W3025__.RAST.CDS.898 or Paeniclostridium_sordellii_W3025__.RAST.CDS.513 or Paeniclostridium_sordellii_W3025__.RAST.CDS.1568 or Paeniclostridium_sordellii_W3025__.RAST.CDS.197 or Paeniclostridium_sordellii_W3025__.RAST.CDS.1573 or Paeniclostridium_sordellii_W3025__.RAST.CDS.2793

11. L-alanyl-L-histidine transport via ABC system (ALAHISabc)
   L-alanyl-L-histidine [extracellular] + ATP [cytoplasm] + H2O [cytoplasm] -> ADP [cytoplasm] + L-alanyl-L-histidine [cytoplasm] + H+ [cytoplasm] + phosphate [cytoplasm]
   Genes: Paeniclostridium_sordellii_W3025__.RAST.CDS.2077 or Paeniclostridium_sordellii_W3025__.RAST.CDS.2799 or Paeniclostridium_sordellii_W3025__.RAST.CDS.2079 or Paeniclostridium_sordellii_W3025__.RAST.CDS.2797 or Paeniclostridium_sordellii_W3025__.RAST.CDS.2798 or Paeniclostridium_sordellii_W3025__.RAST.CDS.2078 or Paeniclostridium_sordellii_W3025__.RAST.CDS.1568 or Paeniclostridium_sordellii_W3025__.RAST.CDS.197 or Paeniclostridium_sordellii_W3025__.RAST.CDS.1573 or Paeniclostridium_sordellii_W3025__.RAST.CDS.2793 or Paeniclostridium_sordellii_W3025__.RAST.CDS.2794 or Paeniclostridium_sordellii_W3025__.RAST.CDS.2081 or Paeniclostridium_sordellii_W3025__.RAST.CDS.898 or Paeniclostridium_sordellii_W3025__.RAST.CDS.513

12. L-alanyl-L-leucine transport via ABC system (ALALEUabc)
   L-alanyl-L-leucine [extracellular] + ATP [cytoplasm] + H2O [cytoplasm] -> ADP [cytoplasm] + L-alanyl-L-leucine [cytoplasm] + H+ [cytoplasm] + phosphate [cytoplasm]
   Genes: Paeniclostridium_sordellii_W3025__.RAST.CDS.2799 or Paeniclostridium_sordellii_W3025__.RAST.CDS.2077 or Paeniclostridium_sordellii_W3025__.RAST.CDS.2079 or Paeniclostridium_sordellii_W3025__.RAST.CDS.2797 or Paeniclostridium_sordellii_W3025__.RAST.CDS.2798 or Paeniclostridium_sordellii_W3025__.RAST.CDS.2078 or Paeniclostridium_sordellii_W3025__.RAST.CDS.1568 or Paeniclostridium_sordellii_W3025__.RAST.CDS.197 or Paeniclostridium_sordellii_W3025__.RAST.CDS.1573 or Paeniclostridium_sordellii_W3025__.RAST.CDS.2793 or Paeniclostridium_sordellii_W3025__.RAST.CDS.2081 or Paeniclostridium_sordellii_W3025__.RAST.CDS.2794 or Paeniclostridium_sordellii_W3025__.RAST.CDS.898 or Paeniclostridium_sordellii_W3025__.RAST.CDS.513

13. L-alanyl-L-threonine transport via ABC system (ALATHRabc)
   L-alanyl-L-threonine [extracellular] + ATP [cytoplasm] + H2O [cytoplasm] -> ADP [cytoplasm] + L-alanyl-L-threonine [cytoplasm] + H+ [cytoplasm] + phosphate [cytoplasm]
   Genes: Paeniclostridium_sordellii_W3025__.RAST.CDS.2799 or Paeniclostridium_sordellii_W3025__.RAST.CDS.2077 or Paeniclostridium_sordellii_W3025__.RAST.CDS.2797 or Paeniclostridium_sordellii_W3025__.RAST.CDS.2079 or Paeniclostridium_sordellii_W3025__.RAST.CDS.2798 or Paeniclostridium_sordellii_W3025__.RAST.CDS.2078 or Paeniclostridium_sordellii_W3025__.RAST.CDS.1568 or Paeniclostridium_sordellii_W3025__.RAST.CDS.1573 or Paeniclostridium_sordellii_W3025__.RAST.CDS.197 or Paeniclostridium_sordellii_W3025__.RAST.CDS.2793 or Paeniclostridium_sordellii_W3025__.RAST.CDS.2081 or Paeniclostridium_sordellii_W3025__.RAST.CDS.2794 or Paeniclostridium_sordellii_W3025__.RAST.CDS.898 or Paeniclostridium_sordellii_W3025__.RAST.CDS.513

14. L-Alanine Reversible Transport via Proton Symport (ALAt2r)
   L-alanine [extracellular] + H+ [extracellular] <-> L-alanine [cytoplasm] + H+ [cytoplasm]
   Genes: Paeniclostridium_sordellii_W3025__.RAST.CDS.1132

15. arbutin transport via PEP:Pyr PTS (ARBTpts)
   Arbutin [extracellular] + Phosphoenolpyruvate [cytoplasm] -> Arbutin 6-phosphate [cytoplasm] + Pyruvate [cytoplasm]
   Genes: Paeniclostridium_sordellii_W3025__.RAST.CDS.2573 and unknown genes

16. L arginine transport in via proton symport (ARGt2)
   L-arginine [extracellular] + H+ [extracellular] -> L-arginine [cytoplasm] + H+ [cytoplasm]

17. Y+Lat2 Utilized Transport (r1667)
   L-arginine [extracellular] + Ornithine [cytoplasm] <-> L-arginine [cytoplasm] + Ornithine [extracellular]
   Genes: Paeniclostridium_sordellii_W3025__.RAST.CDS.506 or Paeniclostridium_sordellii_W3025__.RAST.CDS.284 or Paeniclostridium_sordellii_W3025__.RAST.CDS.2630 or Paeniclostridium_sordellii_W3025__.RAST.CDS.2121 or Paeniclostridium_sordellii_W3025__.RAST.CDS.687

18. arsenobetaine transport in via proton symport (ARSENBt2)
   Arsenobetaine [extracellular] + H+ [extracellular] <-> Arsenobetaine [cytoplasm] + H+ [cytoplasm]
   Genes: Paeniclostridium_sordellii_W3025__.RAST.CDS.212 or Paeniclostridium_sordellii_W3025__.RAST.CDS.1260

19. arsenite transport via diffusion (ASO3t)
   arsenite [extracellular] <-> arsenite [cytoplasm]
   Genes: Paeniclostridium_sordellii_W3025__.RAST.CDS.336

20. Arsenate transport via permease (ASO4t)
   arsenate [extracellular] <-> arsenate [cytoplasm]
   Genes: Paeniclostridium_sordellii_W3025__.RAST.CDS.336

21. L-aspartate reversible transport via proton symport (ASPt2r)
   L-aspartate [extracellular] + H+ [extracellular] <-> L-aspartate [cytoplasm] + H+ [cytoplasm]

22. Transport of (R)-3-hydroxybutanoate [extraorganism-cytosol](passive) (BHBtp)
   (R)-3-hydroxybutyrate [extracellular] <-> (R)-3-hydroxybutyrate [cytoplasm]
   Genes: Paeniclostridium_sordellii_W3025__.RAST.CDS.1882

23. Biotin transport via ABC system (BTNabc)
   ATP [cytoplasm] + Biotin [extracellular] + H2O [cytoplasm] -> ADP [cytoplasm] + Biotin [cytoplasm] + H+ [cytoplasm] + phosphate [cytoplasm]
   Genes: Paeniclostridium_sordellii_W3025__.RAST.CDS.2113

24. butanesulfonate transport via ABC system (BUTSO3abc)
   ATP [cytoplasm] + butanesulfonate [extracellular] + H2O [cytoplasm] -> ADP [cytoplasm] + butanesulfonate [cytoplasm] + H+ [cytoplasm] + phosphate [cytoplasm]
   Genes: unknown gene and Paeniclostridium_sordellii_W3025__.RAST.CDS.2371 and Paeniclostridium_sordellii_W3025__.RAST.CDS.3309

25. Butyrate Transport via Proton Symport, Reversible (BUTt2r)
   Butyrate [extracellular] + H+ [extracellular] <-> Butyrate [cytoplasm] + H+ [cytoplasm]

26. Calcium transport via proton antiport, irreversible (CAt4i)
   calcium(2+) [extracellular] + H+ [cytoplasm] -> calcium(2+) [cytoplasm] + H+ [extracellular]
   Genes: Paeniclostridium_sordellii_W3025__.RAST.CDS.1504

27. Cob(1)alamin transport via ABC system (CBL1abc), EC 3.6.3.33
   ATP [cytoplasm] + Cob(I)alamin [extracellular] + H2O [cytoplasm] -> ADP [cytoplasm] + Cob(I)alamin [cytoplasm] + H+ [cytoplasm] + phosphate [cytoplasm]
   Genes: (Paeniclostridium_sordellii_W3025__.RAST.CDS.1677 or Paeniclostridium_sordellii_W3025__.RAST.CDS.120) and (Paeniclostridium_sordellii_W3025__.RAST.CDS.1676 or Paeniclostridium_sordellii_W3025__.RAST.CDS.121 or Paeniclostridium_sordellii_W3025__.RAST.CDS.93) and unknown gene and (Paeniclostridium_sordellii_W3025__.RAST.CDS.94 or Paeniclostridium_sordellii_W3025__.RAST.CDS.1675 or Paeniclostridium_sordellii_W3025__.RAST.CDS.122)

28. Cob(II)alamin transport via ABC system (CBL2abc)
   ATP [cytoplasm] + Cob(II)alamin [extracellular] + H2O [cytoplasm] -> ADP [cytoplasm] + Cob(II)alamin [cytoplasm] + H+ [cytoplasm] + phosphate [cytoplasm]
   Genes: (Paeniclostridium_sordellii_W3025__.RAST.CDS.120 or Paeniclostridium_sordellii_W3025__.RAST.CDS.1677) and (Paeniclostridium_sordellii_W3025__.RAST.CDS.121 or Paeniclostridium_sordellii_W3025__.RAST.CDS.93 or Paeniclostridium_sordellii_W3025__.RAST.CDS.1676) and (Paeniclostridium_sordellii_W3025__.RAST.CDS.122 or Paeniclostridium_sordellii_W3025__.RAST.CDS.1675 or Paeniclostridium_sordellii_W3025__.RAST.CDS.94)

29. cadmium transport out via ABC system (CD2abc1), EC 3.6.3.3, 3.6.3.46
   ATP [cytoplasm] + Cadmium [cytoplasm] + H2O [cytoplasm] -> ADP [cytoplasm] + Cadmium [extracellular] + H+ [cytoplasm] + phosphate [cytoplasm]
   Genes: Paeniclostridium_sordellii_W3025__.RAST.CDS.2969 or Paeniclostridium_sordellii_W3025__.RAST.CDS.3160 or Paeniclostridium_sordellii_W3025__.RAST.CDS.700 or Paeniclostridium_sordellii_W3025__.RAST.CDS.139

30. cellobiose transport via PEPPyr PTS (CELBpts)
   cellobiose [extracellular] + Phosphoenolpyruvate [cytoplasm] -> 6-Phospho-beta-D-glucosyl-(1,4)-D-glucose [cytoplasm] + Pyruvate [cytoplasm]
   Genes: ((Paeniclostridium_sordellii_W3025__.RAST.CDS.174 or Paeniclostridium_sordellii_W3025__.RAST.CDS.172) and (Paeniclostridium_sordellii_W3025__.RAST.CDS.3327 or Paeniclostridium_sordellii_W3025__.RAST.CDS.3301 or Paeniclostridium_sordellii_W3025__.RAST.CDS.1740 or Paeniclostridium_sordellii_W3025__.RAST.CDS.3300 or Paeniclostridium_sordellii_W3025__.RAST.CDS.176 or Paeniclostridium_sordellii_W3025__.RAST.CDS.498)) or Paeniclostridium_sordellii_W3025__.RAST.CDS.175

31. L-cysteinylglycine transport via ABC system (CGLYabc)
   ATP [cytoplasm] + L-cysteinylglycine [extracellular] + H2O [cytoplasm] -> ADP [cytoplasm] + L-cysteinylglycine [cytoplasm] + H+ [cytoplasm] + phosphate [cytoplasm]
   Genes: Paeniclostridium_sordellii_W3025__.RAST.CDS.2799 or Paeniclostridium_sordellii_W3025__.RAST.CDS.2077 or Paeniclostridium_sordellii_W3025__.RAST.CDS.2079 or Paeniclostridium_sordellii_W3025__.RAST.CDS.2797 or Paeniclostridium_sordellii_W3025__.RAST.CDS.2798 or Paeniclostridium_sordellii_W3025__.RAST.CDS.2078 or Paeniclostridium_sordellii_W3025__.RAST.CDS.2793 or Paeniclostridium_sordellii_W3025__.RAST.CDS.1573 or Paeniclostridium_sordellii_W3025__.RAST.CDS.197 or Paeniclostridium_sordellii_W3025__.RAST.CDS.1568 or Paeniclostridium_sordellii_W3025__.RAST.CDS.513 or Paeniclostridium_sordellii_W3025__.RAST.CDS.898 or Paeniclostridium_sordellii_W3025__.RAST.CDS.2794 or Paeniclostridium_sordellii_W3025__.RAST.CDS.2081

32. methanethiol diffusion (CH4St)
   Methanethiol [cytoplasm] <-> Methanethiol [extracellular]

33. CO2 Transporter via Diffusion (CO2t)
   CO2 [extracellular] <-> CO2 [cytoplasm]

34. cobalt transport in/out via permease (no H+) (COBALTt5)
   Co2+ [cytoplasm] <-> Co2+ [extracellular]
   Genes: Paeniclostridium_sordellii_W3025__.RAST.CDS.662

35. chromate transport out via proton antiport (CRO4t3)
   chromate [cytoplasm] + H+ [extracellular] <-> chromate [extracellular] + H+ [cytoplasm]
   Genes: Paeniclostridium_sordellii_W3025__.RAST.CDS.2765 or Paeniclostridium_sordellii_W3025__.RAST.CDS.2766

36. Cytidine Transport in via Proton Symport, Reversible (CYTDt2r)
   Cytidine [extracellular] + H+ [extracellular] <-> Cytidine [cytoplasm] + H+ [cytoplasm]
   Genes: Paeniclostridium_sordellii_W3025__.RAST.CDS.470 or Paeniclostridium_sordellii_W3025__.RAST.CDS.482

37. deoxyadenosine transport in via proton symport reversible (DADNt2r)
   2-deoxyadenosine [extracellular] + H+ [extracellular] <-> 2-deoxyadenosine [cytoplasm] + H+ [cytoplasm]
   Genes: unknown gene and (Paeniclostridium_sordellii_W3025__.RAST.CDS.482 or Paeniclostridium_sordellii_W3025__.RAST.CDS.470)

38. D-Alanine Transport via Proton Symport (DALAt2r)
   D-alanine [extracellular] + H+ [extracellular] <-> D-alanine [cytoplasm] + H+ [cytoplasm]
   Genes: Paeniclostridium_sordellii_W3025__.RAST.CDS.843 or Paeniclostridium_sordellii_W3025__.RAST.CDS.1132 or (Paeniclostridium_sordellii_W3025__.RAST.CDS.843 and unknown gene)

39. deoxycytidine transport in via proton symport reversible (DCYTt2r)
   Deoxycytidine [extracellular] + H+ [extracellular] <-> Deoxycytidine [cytoplasm] + H+ [cytoplasm]
   Genes: Paeniclostridium_sordellii_W3025__.RAST.CDS.482 or Paeniclostridium_sordellii_W3025__.RAST.CDS.470

40. deoxyguanosine transport in via proton symport (DGSNt2)
   Deoxyguanosine [extracellular] + H+ [extracellular] -> Deoxyguanosine [cytoplasm] + H+ [cytoplasm]
   Genes: Paeniclostridium_sordellii_W3025__.RAST.CDS.482 or Paeniclostridium_sordellii_W3025__.RAST.CDS.470

41. deoxyinosine transport in via proton symport (DINSt2)
   Deoxyinosine [extracellular] + H+ [extracellular] -> Deoxyinosine [cytoplasm] + H+ [cytoplasm]
   Genes: Paeniclostridium_sordellii_W3025__.RAST.CDS.470 or Paeniclostridium_sordellii_W3025__.RAST.CDS.482

42. Deoxyribose transport via ABC system (DRIBabc)
   ATP [cytoplasm] + 2-deoxy-D-ribose [extracellular] + H2O [cytoplasm] -> ADP [cytoplasm] + 2-deoxy-D-ribose [cytoplasm] + H+ [cytoplasm] + phosphate [cytoplasm]
   Genes: (Paeniclostridium_sordellii_W3025__.RAST.CDS.540 or Paeniclostridium_sordellii_W3025__.RAST.CDS.825) and (Paeniclostridium_sordellii_W3025__.RAST.CDS.541 or Paeniclostridium_sordellii_W3025__.RAST.CDS.777) and (Paeniclostridium_sordellii_W3025__.RAST.CDS.542 or Paeniclostridium_sordellii_W3025__.RAST.CDS.776) and Paeniclostridium_sordellii_W3025__.RAST.CDS.543

43. d_Serine transport via proton symport (DSERt2r)
   H+ [extracellular] + D-serine [extracellular] <-> H+ [cytoplasm] + D-serine [cytoplasm]
   Genes: Paeniclostridium_sordellii_W3025__.RAST.CDS.843

44. deoxyuridine transport in via proton symport (DURIt2)
   Deoxyuridine [extracellular] + H+ [extracellular] -> Deoxyuridine [cytoplasm] + H+ [cytoplasm]
   Genes: Paeniclostridium_sordellii_W3025__.RAST.CDS.470 or Paeniclostridium_sordellii_W3025__.RAST.CDS.482

45. D-Lactate Transport via Proton Symport (D_LACt2)
   H+ [extracellular] + D-lactate [extracellular] <-> H+ [cytoplasm] + D-lactate [cytoplasm]

46. ethanesulfonate transport via ABC system (ETHSO3abc)
   ATP [cytoplasm] + ethanesulfonate [extracellular] + H2O [cytoplasm] -> ADP [cytoplasm] + ethanesulfonate [cytoplasm] + H+ [cytoplasm] + phosphate [cytoplasm]
   Genes: Paeniclostridium_sordellii_W3025__.RAST.CDS.2371 and unknown gene and Paeniclostridium_sordellii_W3025__.RAST.CDS.3309

47. ethanol reversible transport via proton symport (ETOHt2r)
   Ethanol [extracellular] + H+ [extracellular] <-> Ethanol [cytoplasm] + H+ [cytoplasm]

48. iron (II) transport via ABC system (FE2abc)
   ATP [cytoplasm] + Fe2+ [extracellular] + H2O [cytoplasm] -> ADP [cytoplasm] + Fe2+ [cytoplasm] + H+ [cytoplasm] + phosphate [cytoplasm]
   Genes: Paeniclostridium_sordellii_W3025__.RAST.CDS.2105 or Paeniclostridium_sordellii_W3025__.RAST.CDS.107 or Paeniclostridium_sordellii_W3025__.RAST.CDS.2748

49. iron (III) transport via ABC system (FE3abc), EC 3.6.3.30
   ATP [cytoplasm] + Fe3+ [extracellular] + H2O [cytoplasm] -> ADP [cytoplasm] + Fe3+ [cytoplasm] + H+ [cytoplasm] + phosphate [cytoplasm]

50. Ferrichrome transport via ABC module (FECRMabc)
   ATP [cytoplasm] + Ferrichrome [extracellular] + H2O [cytoplasm] -> ADP [cytoplasm] + Ferrichrome [cytoplasm] + H+ [cytoplasm] + phosphate [cytoplasm]
   Genes: (unknown gene and Paeniclostridium_sordellii_W3025__.RAST.CDS.1734 and unknown gene) or (Paeniclostridium_sordellii_W3025__.RAST.CDS.245 and unknown genes

51. Folate Transport via Proton Symport (FOLt)
   Folate [extracellular] + H+ [extracellular] <-> Folate [cytoplasm] + H+ [cytoplasm]

52. formate transport in via proton symport (FORt2r)
   Formate [extracellular] + H+ [extracellular] <-> Formate [cytoplasm] + H+ [cytoplasm]
   Genes: Paeniclostridium_sordellii_W3025__.RAST.CDS.2785 or Paeniclostridium_sordellii_W3025__.RAST.CDS.2786

53. D-fructose transport via PEP:Pyr PTS (FRUpts)
   D-Fructose [extracellular] + Phosphoenolpyruvate [cytoplasm] -> D-Fructose 1-phosphate [cytoplasm] + Pyruvate [cytoplasm]
   Genes: Paeniclostridium_sordellii_W3025__.RAST.CDS.2573 and unknown gene and Paeniclostridium_sordellii_W3025__.RAST.CDS.1275 and Paeniclostridium_sordellii_W3025__.RAST.CDS.1275 and Paeniclostridium_sordellii_W3025__.RAST.CDS.1275

54. Galactitol transport via PEP:Pyr PTS (GALTpts)
   galactitol [extracellular] + Phosphoenolpyruvate [cytoplasm] -> Galactitol 1-phosphate [cytoplasm] + Pyruvate [cytoplasm]
   Genes: unknown gene and Paeniclostridium_sordellii_W3025__.RAST.CDS.2573 and unknown genes

55. D-glucosamine transport via PEP:Pyr PTS (GAMpts)
   D-Glucosamine [extracellular] + Phosphoenolpyruvate [cytoplasm] -> D-Glucosamine 6-phosphate [cytoplasm] + Pyruvate [cytoplasm]
   Genes: unknown gene and Paeniclostridium_sordellii_W3025__.RAST.CDS.2573

56. D-glucose transport via PEP:Pyr PTS (GLCpts)
   D-glucose [extracellular] + Phosphoenolpyruvate [cytoplasm] -> D-Glucose 6-phosphate [cytoplasm] + Pyruvate [cytoplasm]
   Genes: (Paeniclostridium_sordellii_W3025__.RAST.CDS.1131 and Paeniclostridium_sordellii_W3025__.RAST.CDS.1131 and Paeniclostridium_sordellii_W3025__.RAST.CDS.1131) or (Paeniclostridium_sordellii_W3025__.RAST.CDS.2573 and Paeniclostridium_sordellii_W3025__.RAST.CDS.1131 and unknown gene and Paeniclostridium_sordellii_W3025__.RAST.CDS.1131 and Paeniclostridium_sordellii_W3025__.RAST.CDS.1131) or ((Paeniclostridium_sordellii_W3025__.RAST.CDS.2838 or Paeniclostridium_sordellii_W3025__.RAST.CDS.1236) and (Paeniclostridium_sordellii_W3025__.RAST.CDS.1236 or Paeniclostridium_sordellii_W3025__.RAST.CDS.2838))

57. 4-aminobutyrate/glutamate antiport (GLUABUTt7)
   4-Aminobutanoate [cytoplasm] + L-glutamate [extracellular] <-> 4-Aminobutanoate [extracellular] + L-glutamate [cytoplasm]
   Genes: Paeniclostridium_sordellii_W3025__.RAST.CDS.2623 or Paeniclostridium_sordellii_W3025__.RAST.CDS.2619

58. L-glutamate transport via proton symport, reversible (GLUt2r)
   L-glutamate [extracellular] + H+ [extracellular] <-> L-glutamate [cytoplasm] + H+ [cytoplasm]
   Genes: Paeniclostridium_sordellii_W3025__.RAST.CDS.795 or Paeniclostridium_sordellii_W3025__.RAST.CDS.1562 or Paeniclostridium_sordellii_W3025__.RAST.CDS.423

59. Glycyl-L-asparagine transport via ABC system (GLYASNabc)
   ATP [cytoplasm] + Glycyl-L-asparagine [extracellular] + H2O [cytoplasm] -> ADP [cytoplasm] + Glycyl-L-asparagine [cytoplasm] + H+ [cytoplasm] + phosphate [cytoplasm]
   Genes: Paeniclostridium_sordellii_W3025__.RAST.CDS.2077 or Paeniclostridium_sordellii_W3025__.RAST.CDS.2799 or Paeniclostridium_sordellii_W3025__.RAST.CDS.2797 or Paeniclostridium_sordellii_W3025__.RAST.CDS.2079 or Paeniclostridium_sordellii_W3025__.RAST.CDS.2798 or Paeniclostridium_sordellii_W3025__.RAST.CDS.2078 or Paeniclostridium_sordellii_W3025__.RAST.CDS.898 or Paeniclostridium_sordellii_W3025__.RAST.CDS.2081 or Paeniclostridium_sordellii_W3025__.RAST.CDS.2794 or Paeniclostridium_sordellii_W3025__.RAST.CDS.513 or Paeniclostridium_sordellii_W3025__.RAST.CDS.1573 or Paeniclostridium_sordellii_W3025__.RAST.CDS.197 or Paeniclostridium_sordellii_W3025__.RAST.CDS.1568 or Paeniclostridium_sordellii_W3025__.RAST.CDS.2793

60. Glycyl-L-aspartate transport via ABC system (GLYASPabc)
   ATP [cytoplasm] + Glycyl-L-aspartate [extracellular] + H2O [cytoplasm] -> ADP [cytoplasm] + Glycyl-L-aspartate [cytoplasm] + H+ [cytoplasm] + phosphate [cytoplasm]
   Genes: Paeniclostridium_sordellii_W3025__.RAST.CDS.2077 or Paeniclostridium_sordellii_W3025__.RAST.CDS.2799 or Paeniclostridium_sordellii_W3025__.RAST.CDS.2079 or Paeniclostridium_sordellii_W3025__.RAST.CDS.2797 or Paeniclostridium_sordellii_W3025__.RAST.CDS.2078 or Paeniclostridium_sordellii_W3025__.RAST.CDS.2798 or Paeniclostridium_sordellii_W3025__.RAST.CDS.2793 or Paeniclostridium_sordellii_W3025__.RAST.CDS.1568 or Paeniclostridium_sordellii_W3025__.RAST.CDS.197 or Paeniclostridium_sordellii_W3025__.RAST.CDS.1573 or Paeniclostridium_sordellii_W3025__.RAST.CDS.513 or Paeniclostridium_sordellii_W3025__.RAST.CDS.2081 or Paeniclostridium_sordellii_W3025__.RAST.CDS.2794 or Paeniclostridium_sordellii_W3025__.RAST.CDS.898

61. Glycine betaine transport via ABC system (GLYBabc)
   ATP [cytoplasm] + glycine betaine [extracellular] + H2O [cytoplasm] -> ADP [cytoplasm] + glycine betaine [cytoplasm] + H+ [cytoplasm] + phosphate [cytoplasm]
   Genes: Paeniclostridium_sordellii_W3025__.RAST.CDS.1884

62. Glycine betaine transport via proton symport, reversible (GLYBt2r)
   glycine betaine [extracellular] + H+ [extracellular] <-> glycine betaine [cytoplasm] + H+ [cytoplasm]
   Genes: Paeniclostridium_sordellii_W3025__.RAST.CDS.212 or Paeniclostridium_sordellii_W3025__.RAST.CDS.1260

63. glycerol-3-phosphate transport in via proton symport (GLYC3Pt)
   Glycerol 3-phosphate [extracellular] + H+ [extracellular] <-> Glycerol 3-phosphate [cytoplasm] + H+ [cytoplasm]
   Genes: Paeniclostridium_sordellii_W3025__.RAST.CDS.2685

64. Gly-Cys ABC transporter (GLYCYSabc)
   ATP [cytoplasm] + Gly-Cys [extracellular] + H2O [cytoplasm] -> ADP [cytoplasm] + Gly-Cys [cytoplasm] + H+ [cytoplasm] + phosphate [cytoplasm]
   Genes: Paeniclostridium_sordellii_W3025__.RAST.CDS.2799 or Paeniclostridium_sordellii_W3025__.RAST.CDS.2077 or Paeniclostridium_sordellii_W3025__.RAST.CDS.2797 or Paeniclostridium_sordellii_W3025__.RAST.CDS.2079 or Paeniclostridium_sordellii_W3025__.RAST.CDS.2798 or Paeniclostridium_sordellii_W3025__.RAST.CDS.2078 or Paeniclostridium_sordellii_W3025__.RAST.CDS.1573 or Paeniclostridium_sordellii_W3025__.RAST.CDS.197 or Paeniclostridium_sordellii_W3025__.RAST.CDS.1568 or Paeniclostridium_sordellii_W3025__.RAST.CDS.2793 or Paeniclostridium_sordellii_W3025__.RAST.CDS.898 or Paeniclostridium_sordellii_W3025__.RAST.CDS.2794 or Paeniclostridium_sordellii_W3025__.RAST.CDS.2081 or Paeniclostridium_sordellii_W3025__.RAST.CDS.513

65. Glycerol Transport via Channel (GLYCt)
   Glycerol [cytoplasm] <-> Glycerol [extracellular]
   Genes: Paeniclostridium_sordellii_W3025__.RAST.CDS.1478 or Paeniclostridium_sordellii_W3025__.RAST.CDS.827

66. Glycyl-L-glutamine transport via ABC system (GLYGLNabc)
   ATP [cytoplasm] + Glycyl-L-glutamine [extracellular] + H2O [cytoplasm] -> ADP [cytoplasm] + Glycyl-L-glutamine [cytoplasm] + H+ [cytoplasm] + phosphate [cytoplasm]
   Genes: Paeniclostridium_sordellii_W3025__.RAST.CDS.2077 or Paeniclostridium_sordellii_W3025__.RAST.CDS.2799 or Paeniclostridium_sordellii_W3025__.RAST.CDS.2079 or Paeniclostridium_sordellii_W3025__.RAST.CDS.2797 or Paeniclostridium_sordellii_W3025__.RAST.CDS.2798 or Paeniclostridium_sordellii_W3025__.RAST.CDS.2078 or Paeniclostridium_sordellii_W3025__.RAST.CDS.2793 or Paeniclostridium_sordellii_W3025__.RAST.CDS.1568 or Paeniclostridium_sordellii_W3025__.RAST.CDS.1573 or Paeniclostridium_sordellii_W3025__.RAST.CDS.197 or Paeniclostridium_sordellii_W3025__.RAST.CDS.513 or Paeniclostridium_sordellii_W3025__.RAST.CDS.2081 or Paeniclostridium_sordellii_W3025__.RAST.CDS.2794 or Paeniclostridium_sordellii_W3025__.RAST.CDS.898